# Fatty acid elongation - Prunus persica (peach)
KEGG pathway pper00062
Organism: Prunus persica (peach) (Eukaryotes > Plants > Eudicots > Rose family)
Genes are placed on KEGG's reference pathway by orthology. The organism may not use every step.
Class: Metabolism > Lipid metabolism

Reactions
trans-2,3-Dehydroacyl-CoA => Acyl-CoA. Acyl-CoA + NADP+ <=> trans-2,3-Dehydroacyl-CoA + NADPH + H+ (R07162, EC 1.3.1.38). Catalysed by mitochondrial enoyl-[acyl-carrier protein] reductase / trans-2-enoyl-CoA reductase: 18773970.
trans-Hex-2-enoyl-CoA => Hexanoyl-CoA. trans-Hex-2-enoyl-CoA + NADPH + H+ <=> Hexanoyl-CoA + NADP+ (R06985, EC 1.3.1.38). Catalysed by mitochondrial enoyl-[acyl-carrier protein] reductase / trans-2-enoyl-CoA reductase: 18773970.
trans-Oct-2-enoyl-CoA => Octanoyl-CoA. Octanoyl-CoA + NADP+ <=> trans-Oct-2-enoyl-CoA + NADPH + H+ (R03776, EC 1.3.1.38). Catalysed by mitochondrial enoyl-[acyl-carrier protein] reductase / trans-2-enoyl-CoA reductase: 18773970.
trans-Dec-2-enoyl-CoA => Decanoyl-CoA. Decanoyl-CoA + NADP+ <=> trans-Dec-2-enoyl-CoA + NADPH + H+ (R04753, EC 1.3.1.38). Catalysed by mitochondrial enoyl-[acyl-carrier protein] reductase / trans-2-enoyl-CoA reductase: 18773970.
2-trans-Dodecenoyl-CoA => Lauroyl-CoA. Lauroyl-CoA + NADP+ <=> 2-trans-Dodecenoyl-CoA + NADPH + H+ (R03856, EC 1.3.1.38). Catalysed by mitochondrial enoyl-[acyl-carrier protein] reductase / trans-2-enoyl-CoA reductase: 18773970.
trans-Tetradec-2-enoyl-CoA => Tetradecanoyl-CoA. Tetradecanoyl-CoA + NADP+ <=> trans-Tetradec-2-enoyl-CoA + NADPH + H+ (R03989, EC 1.3.1.38). Catalysed by mitochondrial enoyl-[acyl-carrier protein] reductase / trans-2-enoyl-CoA reductase: 18773970.
trans-Hexadec-2-enoyl-CoA => Palmitoyl-CoA. Palmitoyl-CoA + NADP+ <=> trans-Hexadec-2-enoyl-CoA + NADPH + H+ (R01278, EC 1.3.1.38). Catalysed by mitochondrial enoyl-[acyl-carrier protein] reductase / trans-2-enoyl-CoA reductase: 18773970.
Palmitoyl-CoA => Hexadecanoic acid. Palmitoyl-CoA + H2O <=> CoA + Hexadecanoic acid (R01274, EC 3.1.2.2, 3.1.2.22). Catalysed by acyl-coenzyme A thioesterase 1/2/4: 18784798; palmitoyl-protein thioesterase: 18775795, 18771025.
Malonyl-CoA + Very-long-chain acyl-CoA => Very-long-chain 3-oxoacyl-CoA. Very-long-chain acyl-CoA + Malonyl-CoA <=> Very-long-chain 3-oxoacyl-CoA + CO2 + CoA (R10825, EC 2.3.1.199). Catalysed by 3-ketoacyl-CoA synthase: 18768236, 18786995, 18774919, 18784627, 18769222, 109946455, 18786164, 18785426, 18792826, 18767026, 18790923, 18790858, 18784606, 18789438, 18791652, 18788924, 18793078, 18786238, 18793503, 18785809.
Very-long-chain 3-oxoacyl-CoA => Very-long-chain (3R)-3-hydroxyacyl-CoA. Very-long-chain (3R)-3-hydroxyacyl-CoA + NADP+ <=> Very-long-chain 3-oxoacyl-CoA + NADPH + H+ (R10826, EC 1.1.1.330). Catalysed by 17beta-estradiol 17-dehydrogenase / very-long-chain 3-oxoacyl-CoA reductase: 18789804, 18788132, 18790432.
Very-long-chain (3R)-3-hydroxyacyl-CoA => Very-long-chain trans-2,3-dehydroacyl-CoA. Very-long-chain (3R)-3-hydroxyacyl-CoA <=> Very-long-chain trans-2,3-dehydroacyl-CoA + H2O (R10827, EC 4.2.1.134). Catalysed by very-long-chain (3R)-3-hydroxyacyl-CoA dehydratase: 18772196, 18773179.
Very-long-chain trans-2,3-dehydroacyl-CoA => Long-chain acyl-CoA. Very-long-chain acyl-CoA + NADP+ <=> Very-long-chain trans-2,3-dehydroacyl-CoA + NADPH + H+ (R10828, EC 1.3.1.93). Catalysed by very-long-chain enoyl-CoA reductase: 18784679.
Long-chain acyl-CoA => Long-chain fatty acid. Long-chain acyl-CoA + H2O <=> Long-chain fatty acid + CoA (R09450, EC 3.1.2.2). Catalysed by acyl-coenzyme A thioesterase 1/2/4: 18784798.

Modules complete in this genome
Fatty acid elongation in endoplasmic reticulum (M00415)
